UDP-alpha-D-xylose biosynthesis in Mucilaginibacter aquatilis

Class: Nucleotide-sugar biosynthesis. Proteins placed by automatic annotation (unreviewed entries).

Other members. Genes: GO816_02120 (A0A6I4I435), GO816_15980 (A0A6I4IG69)
